(R)-pantothenate biosynthesis in Streptomyces olivoverticillatus

Class: Cofactor biosynthesis. Proteins placed by automatic annotation (unreviewed entries).

Sub-pathway: (R)-pantoate from 3-methyl-2-oxobutanoate
Step 1 of 2: 3-methyl-2-oxobutanoate hydroxymethyltransferase (EC 2.1.2.11). Genes: panB (FHS39_001743, A0A7W7LMV5)
  (6R)-5,10-methylene-5,6,7,8-tetrahydrofolate + 3-methyl-2-oxobutanoate + H2O = 2-dehydropantoate + (6S)-5,6,7,8-tetrahydrofolate [RHEA:11824]

Sub-pathway: beta-alanine from L-aspartate
Step 1 of 1: aspartate 1-decarboxylase (EC 4.1.1.11). Genes: panD (FHS39_002186, A0A7W7LMV1)
  L-aspartate + H(+) = beta-alanine + CO2 [RHEA:19497]

Sub-pathway: (R)-pantothenate from (R)-pantoate and beta-alanine
Step 1 of 1: pantoate--beta-alanine ligase (AMP-forming) (EC 6.3.2.1). Genes: panC (FHS39_003407, A0A7W7LRA3)
  (R)-pantoate + beta-alanine + ATP = (R)-pantothenate + AMP + diphosphate + H(+) [RHEA:10912]
